cervical dystonia
Mus musculus, Rat Genome Database disease ontology annotations

A focal dystonia that is characterized by simultaneous contraction of the agonist and antagonist muscles that control the position of the head contracting during dystonic movement which causes the neck to involuntarily turn to the left, right, upwards, and/or downwards.

Identifier: DOID:0050840
Synonyms: intermittent torticollis; Psychogenic Torticollis; Spasmodic Torticollis; Torticollis; wryneck
Parent terms: is a focal dystonia
Child terms with annotated genes: Congenital Torticollis (1)
Evidence codes: ISO sequence orthology

Genes annotated directly (34):
- Actl6a (actin-like 6A): ISO from ClinVar PMID:25741868
- Cc2d1a (coiled-coil and C2 domain containing 1A): ISO from ClinVar PMID:25741868
- Col6a3 (collagen, type VI, alpha 3): ISO from ClinVar PMID:15689448
- Des (desmin): ISO from ClinVar PMID:17325244
- Dok7 (docking protein 7): ISO from ClinVar PMID:25741868
- Drd5 (dopamine receptor D5): ISO from CTD PMID:11459908
- Efemp1 (epidermal growth factor-containing fibulin-like extracellular matrix protein 1): ISO from ClinVar PMID:25741868
- Epg5 (ectopic P-granules 5 autophagy tethering factor): ISO from ClinVar PMID:25741868
- Gabrg2 (gamma-aminobutyric acid type A receptor, subunit gamma 2): ISO from ClinVar PMID:11326275
- Gli3 (GLI-Kruppel family member GLI3): ISO from ClinVar PMID:25741868
- H2-Ab1 (histocompatibility 2, class II antigen A, beta 1): ISO PMID:20843162
- Hivep2 (human immunodeficiency virus type I enhancer binding protein 2): ISO from ClinVar PMID:28492532
- Kmt2a (lysine (K)-specific methyltransferase 2A): ISO from ClinVar PMID:25741868
- Kmt2c (lysine (K)-specific methyltransferase 2C): ISO from ClinVar PMID:25741868
- Kmt2d (lysine (K)-specific methyltransferase 2D): ISO from ClinVar PMID:28492532
- Map2k1 (mitogen-activated protein kinase kinase 1): ISO from ClinVar PMID:25741868
- Mecp2 (methyl CpG binding protein 2): ISO from ClinVar PMID:10508514
- Naa15 (N(alpha)-acetyltransferase 15, NatA auxiliary subunit): ISO from ClinVar PMID:25741868
- Nexmif (neurite extension and migration factor): ISO from ClinVar PMID:28492532
- Npc1 (NPC intracellular cholesterol transporter 1): ISO from ClinVar PMID:10521290
- Otogl (otogelin-like): ISO from ClinVar PMID:25741868
- Piezo2 (piezo-type mechanosensitive ion channel component 2): ISO from ClinVar PMID:24726473
- Ptch1 (patched 1): ISO from ClinVar PMID:8840969
- Ryr1 (ryanodine receptor 1, skeletal muscle): ISO from ClinVar PMID:23919265
- Slc25a4 (solute carrier family 25 (mitochondrial carrier, adenine nucleotide translocator), member 4): ISO from ClinVar PMID:25741868
- Slc25a46 (solute carrier family 25, member 46): ISO from ClinVar PMID:25741868
- Slc2a10 (solute carrier family 2 (facilitated glucose transporter), member 10): ISO from ClinVar PMID:17935213
- Tbck (TBC1 domain containing kinase): ISO from ClinVar PMID:25741868
- Thap1 (THAP domain containing, apoptosis associated protein 1): ISO from ClinVar PMID:25741868
- Trpv4 (transient receptor potential cation channel, subfamily V, member 4): ISO from ClinVar PMID:15152081
- Ube2i (ubiquitin-conjugating enzyme E2I): ISO from ClinVar PMID:25741868
- Ugp2 (UDP-glucose pyrophosphorylase 2): ISO from ClinVar PMID:25741868
- Zbtb10 (zinc finger and BTB domain containing 10): ISO from ClinVar PMID:25741868
- Zfp532 (zinc finger protein 532): ISO from ClinVar PMID:25741868

Genes annotated directly: ISO from ClinVar (12):
Gabra3 Stag1 Pqbp1 Smarce1 Mbd5 Zbtb20 Ebf3 Papss1 Setd5 Kmt5b Pibf1 Cacna1g

Further genes annotated to more specific terms (1):
- Trpm3 (transient receptor potential cation channel, subfamily M, member 3)
